# Protein homeostasis > ubiquitin-proteasome system > N-degron pathways > Pro/N-degron pathway > GID ubiquitination complex > N-recognin component GID4/GID10

Organism: Erigeron canadensis
Source: MapMan bin assignment (PLAZA 5.0)

Genes assigned to this bin (1):
- ECA248G2752

Identifier: 19.2.1.3.1.4
Parent bin: Protein homeostasis > ubiquitin-proteasome system > N-degron pathways > Pro/N-degron pathway > GID ubiquitination complex
